One subsystem of AGORA2 Shigella sonnei FDAARGOS 71, a genome-scale metabolic model of Shigella sonnei FDAARGOS 71, version 2.01: 28 reactions and 28 genes.

reaction | equation | compartment | EC | gene rule | PMID
5-dehydro-D-gluconate reductase | 5-Dehydro-D-gluconate + H+ + NADPH ⇌ D-gluconate + NADP+ | cytosol | 1.1.1.69 | Shigella_sonnei_FDAARGOS_71__.RAST.CDS.2442 | -
gluconokinase | ATP + D-gluconate → 6-Phospho-D-gluconate + ADP + H+ | cytosol | 2.7.1.12 | Shigella_sonnei_FDAARGOS_71__.RAST.CDS.2444 or Shigella_sonnei_FDAARGOS_71__.RAST.CDS.1594 | -
6-phosphogluconate dehydratase | 6-Phospho-D-gluconate → 2-Dehydro-3-deoxy-D-gluconate 6-phosphate + H2O | cytosol | 4.2.1.12 | Shigella_sonnei_FDAARGOS_71__.RAST.CDS.3948 | -
2-dehydro-3-deoxy-D-gluconate-6-phosphate | 2-Dehydro-3-deoxy-D-gluconate 6-phosphate ⇌ Glyceraldehyde 3-phosphate + Pyruvate | cytosol | 4.1.2.14 | Shigella_sonnei_FDAARGOS_71__.RAST.CDS.3949 and Shigella_sonnei_FDAARGOS_71__.RAST.CDS.3949 | -
2-Deoxy-D-ribose-5-phosphate acetaldehyde-lyase | 2-deoxy-D-ribose 5-phosphate(2-) ⇌ Acetaldehyde + Glyceraldehyde 3-phosphate | cytosol | 4.1.2.4 | Shigella_sonnei_FDAARGOS_71__.RAST.CDS.2529 | -
Transaldolase | Glyceraldehyde 3-phosphate + Sedoheptulose 7-phosphate ⇌ D-Erythrose 4-phosphate + D-Fructose 6-phosphate | cytosol | 2.2.1.2 | Shigella_sonnei_FDAARGOS_71__.RAST.CDS.2560 or Shigella_sonnei_FDAARGOS_71__.RAST.CDS.2092 or Shigella_sonnei_FDAARGOS_71__.RAST.CDS.372 or Shigella_sonnei_FDAARGOS_71__.RAST.CDS.3403 | -
Sedoheptulose 1,7-bisphosphate D-glyceraldehyde-3-phosphate-lyase | Sedoheptulose 1,7-bisphosphate ⇌ Dihydroxyacetone phosphate + D-Erythrose 4-phosphate | cytosol | 4.1.2.13 | Shigella_sonnei_FDAARGOS_71__.RAST.CDS.942 or Shigella_sonnei_FDAARGOS_71__.RAST.CDS.4952 | -
Transketolase | D-Erythrose 4-phosphate + D-xylulose 5-phosphate(2-) ⇌ D-Fructose 6-phosphate + Glyceraldehyde 3-phosphate | cytosol | 2.2.1.1 | Shigella_sonnei_FDAARGOS_71__.RAST.CDS.955 or Shigella_sonnei_FDAARGOS_71__.RAST.CDS.373 | -
Transketolase | alpha-D-Ribose 5-phosphate + D-xylulose 5-phosphate(2-) ⇌ Glyceraldehyde 3-phosphate + Sedoheptulose 7-phosphate | cytosol | 2.2.1.1 | Shigella_sonnei_FDAARGOS_71__.RAST.CDS.955 or Shigella_sonnei_FDAARGOS_71__.RAST.CDS.373 | -
ATPSedoheptulose 7-phosphate 1-phosphotransferase | ATP + Sedoheptulose 7-phosphate → ADP + H+ + Sedoheptulose 1,7-bisphosphate | cytosol | 2.7.1.11 | Shigella_sonnei_FDAARGOS_71__.RAST.CDS.2053 | -
Phosphogluconate Dehydrogenase | 6-Phospho-D-gluconate + NADP+ → CO2 + NADPH + D-ribulose 5-phosphate(2-) | cytosol | 1.1.1.351, 1.1.1.44 | Shigella_sonnei_FDAARGOS_71__.RAST.CDS.4905 | -
Ribulose 5-Phosphate 3-Epimerase | D-ribulose 5-phosphate(2-) ⇌ D-xylulose 5-phosphate(2-) | cytosol | 5.1.3.1 | Shigella_sonnei_FDAARGOS_71__.RAST.CDS.1409 | -
Ribose-5-Phosphate Isomerase | alpha-D-Ribose 5-phosphate ⇌ D-ribulose 5-phosphate(2-) | cytosol | 5.3.1.6 | Shigella_sonnei_FDAARGOS_71__.RAST.CDS.930 or Shigella_sonnei_FDAARGOS_71__.RAST.CDS.2245 | -
phosphogluconate dehydrogenase, NAD-dependent | 6-Phospho-D-gluconate + NAD+ → CO2 + NADH + D-ribulose 5-phosphate(2-) | cytosol | - | Shigella_sonnei_FDAARGOS_71__.RAST.CDS.4905 | -
Deoxyribokinase | ATP + 2-deoxy-D-ribose → 2-deoxy-D-ribose 5-phosphate(2-) + ADP + H+ | cytosol | 2.7.1.15 | Shigella_sonnei_FDAARGOS_71__.RAST.CDS.1878 | -
2-Deoxy-D-Ribose 1-Phosphate 1, 5-Phosphomutase Ec:5.4.2.7 | 2-Deoxy-D-ribose 1-phosphate ⇌ 2-deoxy-D-ribose 5-phosphate(2-) | cytosol | 5.4.2.7 | Shigella_sonnei_FDAARGOS_71__.RAST.CDS.2531 | -
beta-D-Glucose-6-phosphateNADP+ 1-oxoreductase | beta-D-glucose 6-phosphate + NADP+ ⇌ 6-phospho-D-glucono-1,5-lactone + H+ + NADPH | cytosol | 1.1.1.49 | Shigella_sonnei_FDAARGOS_71__.RAST.CDS.3947 | -
6-Phosphogluconolactonase | 6-phospho-D-glucono-1,5-lactone + H2O → 6-Phospho-D-gluconate + H+ | cytosol | 3.1.1.31 | Shigella_sonnei_FDAARGOS_71__.RAST.CDS.3331 | -
glucose 6-phosphate dehydrogenase | D-Glucose 6-phosphate + NADP+ → 6-phospho-D-glucono-1,5-lactone + H+ + NADPH | cytosol | - | Shigella_sonnei_FDAARGOS_71__.RAST.CDS.3947 | -
Glucose dehydrogenase (ubiquinone-8 as acceptor), periplasmatic | D-glucose [periplasm] + H2O [periplasm] + Ubiquinone-8 [cytosol] → D-gluconate [periplasm] + H+ [periplasm] + Ubiquinol-8 [cytosol] | several | - | - | -
L-idonate 5-dehydrogenase | 5-Dehydro-D-gluconate + H+ + NADH ⇌ L-Idonate + NAD+ | cytosol | 1.1.1.264 | Shigella_sonnei_FDAARGOS_71__.RAST.CDS.2443 | -
L-indonate 5-dehydrogenase (NADP) | 5-Dehydro-D-gluconate + H+ + NADPH → L-Idonate + NADP+ | cytosol | 1.1.1.264 | Shigella_sonnei_FDAARGOS_71__.RAST.CDS.2443 | -
Phosphopentomutase | alpha-D-Ribose 1-phosphate ⇌ alpha-D-Ribose 5-phosphate | cytosol | 5.4.2.-, 5.4.2.2, 5.4.2.7 | Shigella_sonnei_FDAARGOS_71__.RAST.CDS.2531 | -
Phosphoribosylpyrophosphate Synthetase | ATP + alpha-D-Ribose 5-phosphate ⇌ AMP + H+ + 5-Phospho-alpha-D-ribose 1-diphosphate | cytosol | 2.7.6.1 | Shigella_sonnei_FDAARGOS_71__.RAST.CDS.4764 | -
Ribokinase | ATP + D-ribose → ADP + H+ + alpha-D-Ribose 5-phosphate | cytosol | 2.7.1.15 | Shigella_sonnei_FDAARGOS_71__.RAST.CDS.1878 | -
D-Ribulokinase | ATP + D-ribulose → ADP + H+ + D-ribulose 5-phosphate(2-) | cytosol | 2.7.1.47 | Shigella_sonnei_FDAARGOS_71__.RAST.CDS.2625 | -
L-ribulokinase (L-ribulose) | ATP + L-Ribulose → ADP + H+ + L-Ribulose 5-phosphate | cytosol | 2.7.1.16 | Shigella_sonnei_FDAARGOS_71__.RAST.CDS.2625 | -
Xylulokinase | ATP + D-xylulose → ADP + H+ + D-xylulose 5-phosphate(2-) | cytosol | 2.7.1.17 | Shigella_sonnei_FDAARGOS_71__.RAST.CDS.1749 or Shigella_sonnei_FDAARGOS_71__.RAST.CDS.1750 | -

Genes: Shigella_sonnei_FDAARGOS_71__.RAST.CDS.2442, Shigella_sonnei_FDAARGOS_71__.RAST.CDS.1878, Shigella_sonnei_FDAARGOS_71__.RAST.CDS.2529, Shigella_sonnei_FDAARGOS_71__.RAST.CDS.3949, Shigella_sonnei_FDAARGOS_71__.RAST.CDS.3948, Shigella_sonnei_FDAARGOS_71__.RAST.CDS.942, Shigella_sonnei_FDAARGOS_71__.RAST.CDS.4952, Shigella_sonnei_FDAARGOS_71__.RAST.CDS.3947, Shigella_sonnei_FDAARGOS_71__.RAST.CDS.4905, Shigella_sonnei_FDAARGOS_71__.RAST.CDS.2444, Shigella_sonnei_FDAARGOS_71__.RAST.CDS.1594, Shigella_sonnei_FDAARGOS_71__.RAST.CDS.2443, Shigella_sonnei_FDAARGOS_71__.RAST.CDS.2053, Shigella_sonnei_FDAARGOS_71__.RAST.CDS.3331, Shigella_sonnei_FDAARGOS_71__.RAST.CDS.2531, Shigella_sonnei_FDAARGOS_71__.RAST.CDS.4764, Shigella_sonnei_FDAARGOS_71__.RAST.CDS.2625, Shigella_sonnei_FDAARGOS_71__.RAST.CDS.1409, Shigella_sonnei_FDAARGOS_71__.RAST.CDS.930, Shigella_sonnei_FDAARGOS_71__.RAST.CDS.2245, Shigella_sonnei_FDAARGOS_71__.RAST.CDS.2560, Shigella_sonnei_FDAARGOS_71__.RAST.CDS.2092, Shigella_sonnei_FDAARGOS_71__.RAST.CDS.372, Shigella_sonnei_FDAARGOS_71__.RAST.CDS.3403, Shigella_sonnei_FDAARGOS_71__.RAST.CDS.955, Shigella_sonnei_FDAARGOS_71__.RAST.CDS.373, Shigella_sonnei_FDAARGOS_71__.RAST.CDS.1749, Shigella_sonnei_FDAARGOS_71__.RAST.CDS.1750

Subsystem: Pentose phosphate pathway